Organism: Burkholderia paludis. Proteins placed by automatic annotation (unreviewed entries).

Sub-pathway: S-adenosyl-L-methionine from L-methionine
Step 1 of 1: methionine adenosyltransferase (EC 2.5.1.6). Genes: metK (BPA30113_03876, A0A6J5EFJ6)
  L-methionine + ATP + H2O = S-adenosyl-L-methionine + phosphate + diphosphate [RHEA:21080]

Pathway: S-adenosyl-L-methionine biosynthesis (amino-acid biosynthesis) in Burkholderia paludis.
